EMBL GEMs Butyrivibrio hungatei NK4A153: genome-scale metabolic model of Butyrivibrio hungatei NK4A153
Built automatically with CarveMe from the RefSeq genome (Machado et al. 2018, PMID 30192979).

The model has 1194 reactions, 900 metabolites and 531 genes. Metabolites by compartment: cytosol 664, extracellular space 127, periplasm 109.
The model file names no subsystems; reactions are grouped by the subsystem or pathway that their identifiers have in BiGG, VMH, KEGG or MetaCyc, so a group may be only a fragment of its pathway.

Subsystems (reactions, genes):
- Exchange and demand reactions: 126, 0
- Cell Envelope Biosynthesis: 108, 37
- Nucleotide Salvage Pathway: 89, 48
- Cofactor and Prosthetic Group Biosynthesis: 76, 67
- Alternate Carbon Metabolism: 68, 66
- Glycerophospholipid metabolism: 59, 8
- Transport, Outer Membrane Porin: 57, 1
- Transport, Inner Membrane: 56, 17
- Transport: 51, 51
- Membrane Lipid Metabolism: 41, 11
- Inorganic Ion Transport and Metabolism: 25, 15
- Arginine and proline metabolism: 21, 18
- Purine and Pyrimidine Biosynthesis: 21, 22
- Tyrosine, Tryptophan, and Phenylalanine Metabolism: 21, 24
- Transport, extracellular: 20, 6
- Glycolysis / Gluconeogenesis: 19, 27
- Reactions with no subsystem: 18, 13
- Lipopolysaccharide Biosynthesis / Recycling: 18, 2
- Methionine Metabolism: 17, 10
- Valine, leucine, and isoleucine metabolism: 15, 13
- Threonine and Lysine Metabolism: 13, 13
- Amino acids and related molecules: 13, 8
- Cysteine Metabolism: 12, 12
- Folate Metabolism: 12, 9
- Histidine metabolism: 9, 12
- Glycine and Serine Metabolism: 9, 8
- Alanine and Aspartate Metabolism: 8, 9
- Pentose phosphate pathway: 8, 10
- Pyruvate metabolism: 7, 10
- Citric Acid Cycle: 7, 7
- 4 hydroxyphenylacetate catabolism: 6, 1
- Aromatic Compounds Degradation, B Ketoadipate pathway: 6, 1
- Amino Acid Metabolism: 6, 6
- Xylan Metabolism: 6, 4
- NAD Metabolism: 6, 4
- Lipids: 5, 1
- Nitrogen metabolism: 5, 1
- Carbohydrates and related molecules: 5, 3
- Vitamins and Cofactor Biosynthesis: 5, 3
- Anaplerotic Reactions: 5, 5
- PHAs Metabolism: 4, 1
- Aromatic Compound degradation: 4, 0
- Valine, leucine and isoleucine degradation: 4, 1
- Central Metabolism: 4, 2
- Galactose metabolism: 4, 2
- Transport, Outer Membrane: 4, 1
- Fatty Acid Degradation: 3, 2
- Lysine biosynthesis: 3, 2
- Starch and sucrose metabolism: 3, 4
- Butanoate metabolism: 3, 3
- Pyrimidine metabolism: 3, 3
- Fatty acid activation: 3, 1
- Membrane Metabolism: 3, 1
- Fructose and mannose metabolism: 3, 3
- Glutamate metabolism: 3, 5
- Mannan Metabolism: 3, 1
- Nucleotide Metabolism: 2, 2
- Thiamine metabolism: 2, 1
- Tryptophan metabolism: 2, 2
- ATP-driven transport: 2, 3
- Secondary transporters: 2, 0
- Fatty Acid Metabolism: 2, 0
- Folate biosynthesis: 2, 2
- Riboflavin metabolism: 2, 2
- Polyprenyl Metabolism: 2, 1
- Glucan Metabolism: 2, 2
- Glyoxylate and dicarboxylate metabolism: 2, 1
- Methylglyoxal Metabolism: 2, 3
- Calvin cycle/Pentose phosphate pathway: 2, 0
- Sulfur metabolism: 2, 0
- Biomass and maintenance functions: 2, 4
- Glycine, serine, alanine, and threonine metabolism: 2, 2
- Benzoate degradation: 1, 2
- Tyrosine metabolism: 1, 0
- Murein Biosynthesis: 1, 1
- Propanoate metabolism: 1, 1
- Nucleotides: 1, 1
- IMP Biosynthesis: 1, 0
- Glycerolipid metabolism: 1, 1
- Phenylalanine, tyrosine and tryptophan biosynthesis: 1, 2
- Cellulose Metabolism: 1, 1
- Wood Ljungadhl Pathway: 1, 1
- Membrane bioenergetics: 1, 0
- Other Amino Acid Metabolism: 1, 1
- DGLU transport: 1, 0
- Glutathione metabolism: 1, 1
- Murein Recycling: 1, 1
- Laminarine Metabolism: 1, 2
- Photosynthesis: 1, 1
- TCA cycle: 1, 2
- Respiration: 1, 1
- Nucleotides and nucleic acids: 1, 1
- Raffinose Metabolism: 1, 2
- Alternate Carbon source: 1, 1
- Carbon fixation: 1, 0
- Glycogen and sucrose metabolism: 1, 0
- Oxidoreduction of electron transfer metabolites: 1, 0
- SUCC transport: 1, 1
- Oxidative Phosphorylation: 1, 1
- Aminosugar metabolism: 1, 1
- Aromatic Compounds Degradation, Toluene Pathway: 1, 0

Biomass reaction Biomass reaction: 0.000215957 10-Formyltetrahydrofolate + 0.497466 L-Alanine + 0.000215957 S-Adenosyl-L-methionine + 0.286451 L-Arginine + 0.233442 L-Asparagine + 0.233442 L-Aspartate + 52.4155 ATP + 0.00504062 Calcium + 0.00504062 Chloride + 0.000557809 Coenzyme A + 9.68419e-05 Co2+ + 0.129292 CTP + 0.000686609 Cu2+ + 0.0886878 L-Cysteine + 0.0253397 DATP + 0.0261638 DCTP + 0.0261638 DGTP + 0.0253397 DTTP + 0.000215957 Flavin adenine dinucleotide oxidized + 0.00650293 Fe2+ + 0.00756142 Fe3+ + 0.254849 L-Glutamine + 0.254849 L-Glutamate + 0.59329 Glycine + 0.208303 GTP + 47.0666 H2O + 0.0917461 L-Histidine + 0.281354 L-Isoleucine + 0.189029 Potassium + 0.436303 L-Leucine + 0.332324 L-Lysine + 0.148832 L-Methionine + 0.00840103 Magnesium + 0.000215957 5,10-Methylenetetrahydrofolate + 0.000669178 Mn2+ + 9.68419e-05 Menaquinol 8 + 0.00177318 Nicotinamide adenine dinucleotide + 0.000432883 Nicotinamide adenine dinucleotide phosphate + 0.179414 L-Phenylalanine + 0.214074 L-Proline + 0.000215957 Pyridoxal 5'-phosphate + 0.000215957 Riboflavin + 0.208977 L-Serine + 0.004201 Sulfate + 0.000215957 5,6,7,8-Tetrahydrofolate + 0.000215957 Thiamine diphosphate + 0.245675 L-Threonine + 0.0550478 L-Tryptophan + 0.133541 L-Tyrosine + 0.0968419 Undecaprenyl-diphospho-N-acetylmuramoyl-(N-acetylglucosamine)-L-ala-D-glu-meso-2,6-diaminopimeloyl-D-ala-D-ala + 0.139553 UTP + 0.409798 L-Valine + 0.000330231 Zinc => 52.2462 ADP + 52.2462 H+ + 52.242 Phosphate + 0.749462 Diphosphate